UMP biosynthesis via salvage pathway in Streptomyces indicus

Class: Pyrimidine metabolism. Proteins placed by automatic annotation (unreviewed entries).

Sub-pathway: UMP from uracil
Step 1 of 1: uracil phosphoribosyltransferase (EC 2.4.2.9). Genes: upp (SAMN05421806_1124, A0A1G9ER00)
  UMP + diphosphate = 5-phospho-alpha-D-ribose 1-diphosphate + uracil [RHEA:13017]
